One subsystem of Gut microbiome atlas model msp_1846, a genome-scale metabolic model of unclassified Faecalibacterium (metagenomic species pangenome msp_1846): 14 reactions.
The model file names no subsystems; reactions are grouped by the subsystem or pathway that their identifiers have in BiGG, VMH, KEGG or MetaCyc, so a group may be only a fragment of its pathway.

1. ATP:L-aspartate 4-phosphotransferase, EC 2.7.2.4
   ATP + L-Aspartate + H+ ⇌ ADP + 4-Phospho-L-aspartate  (cytosol)

2. L-Aspartate-4-semialdehyde:NADP+ oxidoreductase (phosphorylating), EC 1.2.1.11
   NADP + Phosphate + L-Aspartate4-semialdehyde ⇌ NADPH + 4-Phospho-L-aspartate  (cytosol)

3. L-Cystathionine Lysteine-lyase (deaminating), EC 4.4.1.1
   H2O + Cystathionine ⇌ NH3 + L-Cysteine + 2-Oxobutyrate  (cytosol)

4. ATP:L-homoserine O-phosphotransferase, EC 2.7.1.39
   ATP + L-Homoserine → ADP + O-Phospho-L-homoserine  (cytosol)

5. O-Phospho-L-homoserine phospho-lyase (adding water), EC 4.2.3.1, 4.2.99.2
   H2O + O-Phospho-L-homoserine → Phosphate + H+ + L-Threonine  (cytosol)

6. L-threonine ammonia-lyase, EC 4.3.1.19
   L-Threonine → NH3 + 2-Oxobutyrate  (cytosol)

7. L-Allothreonine acetaldehyde-lyase, EC 4.1.2.5
   L-Allothreonine → Glycine + Acetaldehyde  (cytosol)

8. L-Threonine acetaldehyde-lyase, EC 4.1.2.5
   Glycine + Acetaldehyde → L-Threonine  (cytosol)

9. 5,10-Methylenetetrahydrofolate:glycine hydroxymethyltransferase, EC 2.1.2.1
   H2O + Glycine + 5-10-Methylenetetrahydrofolate ⇌ L-Serine + Tetrahydrofolate  (cytosol)

10. L-serine ammonia-lyase, EC 4.2.1.13, 4.3.1.15, 4.3.1.17, 4.3.1.19
   L-Serine → NH3 + Pyruvate  (cytosol)

11. 3-Phospho-D-glycerate:NAD+ 2-oxidoreductase, EC 1.1.1.95
   NADH + H+ + 3-Phosphonooxypyruvate → NAD + 3-Phosphoglycerate  (cytosol)

12. 3-Phosphoserine:2-oxoglutarate aminotransferase, EC 2.6.1.52
   2-Oxoglutarate + phosphoserine ⇌ L-Glutamate + 3-Phosphonooxypyruvate  (cytosol)

13. L-2,4-diaminobutyrate:2-oxoglutarate 4-aminotransferase, EC 2.6.1.76
   L-Glutamate + L-Aspartate4-semialdehyde ⇌ 2-Oxoglutarate + L-2,4-Diaminobutyrate  (cytosol)

14. L-2,4-diaminobutanoate carboxy-lyase, EC 4.1.1.86
   H+ + L-2,4-Diaminobutyrate → CO2 + 1,3-Propanediamine  (cytosol)

Subsystem: Glycine, serine and threonine metabolism